A KEGG organism pathway
Organism: Microterricola viridarii (Prokaryotes > Bacteria > Actinomycetota > Microterricola)
Projected from a reference pathway through KEGG orthologs, so not all of it need apply to this organism.

Genes:
- AWU67_05940: DNA polymerase III subunit epsilon [K02342; EC 2.7.7.7]
- AWU67_06025: hypothetical protein [K02342; EC 2.7.7.7]
- AWU67_09460: DNA polymerase III subunit epsilon [K02342; EC 2.7.7.7]
- AWU67_10305: hypothetical protein [K02342; EC 2.7.7.7]
- AWU67_07320: DNA polymerase III subunit alpha [K02337; EC 2.7.7.7]
- AWU67_11720: DNA polymerase III subunit gamma/tau [K02343; EC 2.7.7.7]
- AWU67_11490: DNA polymerase III subunit delta' [K02341; EC 2.7.7.7]
- AWU67_07180: DNA polymerase III subunit delta [K02340; EC 2.7.7.7]
- AWU67_14525: DNA polymerase III subunit beta [K02338; EC 2.7.7.7]
- AWU67_14420: replicative DNA helicase [K02314; EC 5.6.2.3]
- AWU67_06965: DNA primase [K02316; EC 2.7.7.101]
- AWU67_04665: hypothetical protein [K03111]
- AWU67_14435: single-stranded DNA-binding protein [K03111]
- AWU67_12825: ribonuclease HI [K03469; EC 3.1.26.4]
- AWU67_04225: ribonuclease HII [K03470; EC 3.1.26.4]
- AWU67_05405: DNA polymerase I [K02335; EC 2.7.7.7]
- AWU67_04365: DNA ligase (NAD(+)) LigA [K01972; EC 6.5.1.2]

Name of this pathway: DNA replication - Microterricola viridarii
KEGG pathway mvd03030
Class: Genetic Information Processing > Replication and repair
